MapMan bin: Amino acid metabolism > biosynthesis > glutamate family > glutamate-derived amino acids > ornithine > N2-acetylornithine aminotransferase
Species: Brassica rapa
Database: MapMan bin assignment (PLAZA 5.0)
Identifier: 4.1.1.1.1.4
Parent bin: Amino acid metabolism > biosynthesis > glutamate family > glutamate-derived amino acids > ornithine

Genes assigned to this bin (2):
- BraA02t07328Z
- BraA07t32013Z
